EMBL GEMs Nocardia acidivorans NBRC 108247: Alternate Carbon Metabolism
Organism: Nocardia acidivorans NBRC 108247
82 reactions and 87 genes.
The model file names no subsystems; reactions are grouped by the subsystem or pathway that their identifiers have in BiGG, VMH, KEGG or MetaCyc, so a group may be only a fragment of its pathway.

1. 2hh24dd hydratase
   H2O + 2-Hydroxyhepta-2-4-dienedioate -> 2,4-Dihydroxyhept-2-enedioate  (cytosol)
   Genes: WP_067569135.1 or WP_067573609.1

2. 2,4-dihydroxyhept-2-ene-1,7-dioic acid aldolase, EC 4.1.2.52
   2,4-Dihydroxyhept-2-enedioate -> Pyruvate + Succinic semialdehyde  (cytosol)

3. 2-dehydro-3-deoxy-6-phosphogalactonate aldolase, EC 4.1.2.55
   2-Dehydro-3-deoxy-D-galactonate 6-phosphate <-> Glyceraldehyde 3-phosphate + Pyruvate  (cytosol)

4. Tagatose-bisphosphate aldolase, EC 4.1.2.40
   D-Tagatose 1,6-biphosphate <-> Dihydroxyacetone phosphate + Glyceraldehyde 3-phosphate  (cytosol)

5. 3-hydroxycinnamate hydroxylase, EC 1.14.13.127
   3-hydroxycinnamic acid + H+ + NADH + O2 -> 2,3-dihydroxicinnamic acid + H2O + NAD+  (cytosol)
   Genes: WP_067563776.1

6. 2,3-dihydroxycinnamate 1,2-dioxygenase, EC 1.13.11.16
   2,3-dihydroxicinnamic acid + O2 -> H+ + 2-hydroxy-6-ketononatrienedioate  (cytosol)

7. 2-hydroxy-6-ketononotrienedioate hydrolase, EC 3.7.1.14
   H2O + 2-hydroxy-6-ketononatrienedioate -> Fumarate + H+ + 2-Oxopent-4-enoate  (cytosol)
   Genes: WP_067569177.1

8. 2-oxopent-4-enoate hydratase, EC 4.2.1.80
   H2O + 2-Oxopent-4-enoate -> 4-Hydroxy-2-oxopentanoate  (cytosol)
   Genes: WP_067569135.1

9. 4-hydroxy-2-oxopentanoate aldolase, EC 4.1.3.39
   4-Hydroxy-2-oxopentanoate -> Acetaldehyde + Pyruvate  (cytosol)
   Genes: WP_067569140.1

10. Aldehyde dehydrogenase (acetaldehyde, NAD), EC 1.2.1.5
   Acetaldehyde + H2O + NAD+ -> Acetate + 2 H+ + NADH  (cytosol)
   Genes: WP_067562132.1 or WP_067566177.1 or WP_067568526.1 or WP_067571939.1 or WP_067574221.1 or (WP_067562132.1 and WP_067569544.1)

11. Aldehyde dehydrogenase (acetaldehyde, NADP), EC 1.2.1.5
   Acetaldehyde + H2O + NADP+ -> Acetate + 2 H+ + NADPH  (cytosol)
   Genes: WP_067566177.1

12. 5-dehydro-D-gluconate reductase, EC 1.1.1.69
   5-Dehydro-D-gluconate + H+ + NADPH <-> D-Gluconate + NADP+  (cytosol)
   Genes: WP_067561952.1

13. Gluconokinase, EC 2.7.1.12
   ATP + D-Gluconate -> 6-Phospho-D-gluconate + ADP + H+  (cytosol)
   Genes: WP_067567200.1

14. N-Acetylneuraminate lyase, EC 4.1.3.3
   N-Acetylneuraminate -> N-Acetyl-D-mannosamine + Pyruvate  (cytosol)

15. N-acetyl-D-mannosamine kinase, EC 2.7.1.60
   N-Acetyl-D-mannosamine + ATP -> N-Acetyl-D-mannosamine 6-phosphate + ADP + H+  (cytosol)
   Genes: WP_067568709.1

16. N-acetylmannosamine 6-phosphate epimerase, EC 5.1.3.9
   N-Acetyl-D-mannosamine 6-phosphate <-> N-Acetyl-D-glucosamine 6-phosphate  (cytosol)

17. N-acetylglucosamine-6-phosphate deacetylase, EC 3.5.1.25
   N-Acetyl-D-glucosamine 6-phosphate + H2O -> Acetate + D-Glucosamine 6-phosphate  (cytosol)
   Genes: WP_084514748.1

18. Glucosamine-6-phosphate deaminase, EC 3.5.99.6
   D-Glucosamine 6-phosphate + H2O -> D-Fructose 6-phosphate + Ammonium  (cytosol)
   Genes: WP_067564631.1 or WP_067568612.1

19. Mannose-6-phosphate isomerase, EC 5.3.1.8
   D-Mannose 6-phosphate <-> D-Fructose 6-phosphate  (cytosol)
   Genes: WP_067571256.1 or WP_084514357.1

20. Alcohol dehydrogenase (glycerol), EC 1.1.1.72
   D-Glyceraldehyde + H+ + NADH <-> Glycerol + NAD+  (cytosol)

21. Glycerol kinase, EC 2.7.1.30
   ATP + Glycerol -> ADP + Glycerol 3-phosphate + H+  (cytosol)
   Genes: WP_067562094.1 or WP_067574264.1 or WP_067574266.1

22. Aldehyde dehydrogenase (phenylacetaldehyde, NAD), EC 1.2.1.5
   H2O + NAD+ + Phenylacetaldehyde <-> 2 H+ + NADH + Phenylacetic acid  (cytosol)
   Genes: WP_067568234.1 or WP_067568526.1

23. Phenylacetate-CoA ligase, EC 6.2.1.30
   ATP + CoA + Phenylacetic acid -> AMP + Phenylacetyl-CoA + Diphosphate  (cytosol)
   Genes: WP_067570862.1

24. Ring 1,2-phenylacetyl-CoA epoxidase (NADPH)
   H+ + NADPH + O2 + Phenylacetyl-CoA -> H2O + NADP+ + Ring 1,2-epoxyphenylacetyl-CoA  (cytosol)

25. Ring 1,2-epoxyphenylacetyl-CoA isomerase (oxepin-CoA forming)
   Ring 1,2-epoxyphenylacetyl-CoA <-> 2-oxepin-2(3H)-ylideneacetyl-CoA  (cytosol)
   Genes: WP_067567735.1

26. Oxepin-CoA hydrolase/ 3-oxo-5,6-dehydrosuberyl-CoA semialdehyde dehydrogenase (NADP+)
   2-oxepin-2(3H)-ylideneacetyl-CoA + 2 H2O + NADP+ -> 3-oxo-5,6-dehydrosuberyl-CoA + 2 H+ + NADPH  (cytosol)
   Genes: WP_067574610.1

27. 3-oxo-5,6-dehydrosuberyl-CoA thiolase, EC 2.3.1.223
   3-oxo-5,6-dehydrosuberyl-CoA + CoA -> 2,3-dehydroadipyl-CoA + Acetyl-CoA  (cytosol)
   Genes: WP_067567735.1 and WP_067572204.1

28. 2,3-dehydroadipyl-CoA hydratase, EC 4.2.1.17
   2,3-dehydroadipyl-CoA + H2O <-> (3S)-3-Hydroxyadipyl-CoA  (cytosol)
   Genes: WP_067562063.1 or WP_067563335.1

29. 3-hydroxyadipyl-CoA dehydrogenase (NAD+), EC 1.1.1.35
   (3S)-3-Hydroxyadipyl-CoA + NAD+ <-> H+ + NADH + 3-Oxoadipyl-CoA  (cytosol)

30. Acetyl-CoA:acetoacetyl-CoA transferase, EC 2.8.3.8
   Acetoacetate + Acetyl-CoA -> Acetoacetyl-CoA + Acetate  (cytosol)

31. Aldehyde dehydrogenase (propanal, NADP)
   H2O + NADP+ + Propanal -> 2 H+ + NADPH + Propionate (n-C3:0)  (cytosol)
   Genes: WP_067566177.1

32. Acetate-CoA ligase (ADP-forming), EC 6.2.1.13
   ATP + CoA + Propionate (n-C3:0) -> ADP + Phosphate + Propanoyl-CoA  (cytosol)
   Genes: WP_084515626.1

33. Aldehyde dehydrogenase (butanal, NAD)
   Butanal + H2O + NAD+ -> Butyrate (n-C4:0) + 2 H+ + NADH  (cytosol)
   Genes: WP_067571939.1

34. L-fucose isomerase, EC 5.3.1.3
   D Arabinose <-> D-Ribulose  (cytosol)
   Genes: WP_084515021.1

35. L-arabinose isomerase, EC 5.3.1.4
   L-Arabinose <-> L-Ribulose  (cytosol)

36. L-ribulokinase (L-ribulose), EC 2.7.1.16
   ATP + L-Ribulose -> ADP + H+ + L-Ribulose 5-phosphate  (cytosol)
   Genes: WP_067568852.1

37. L-ribulose-phosphate 4-epimerase, EC 5.1.3.4
   L-Ribulose 5-phosphate <-> D-Xylulose 5-phosphate  (cytosol)

38. Arginine deiminase, EC 3.5.3.6
   L-Arginine + H2O -> L-Citrulline + Ammonium  (cytosol)
   Genes: WP_067570079.1 or WP_084514254.1

39. 6-phospho-beta-glucosidase
   H2O + 6pgg c -> D-Glucose 6-phosphate + D-Glucose  (cytosol)
   Genes: WP_067568224.1

40. Phosphoglucomutase, EC 5.4.2.5
   D-Glucose 1-phosphate <-> D-Glucose 6-phosphate  (cytosol)
   Genes: WP_067566507.1 or WP_067574693.1

41. Alpha,alpha-trehalose-phosphate synthase (UDP-forming), EC 2.4.1.15
   D-Glucose 6-phosphate + UDPglucose -> H+ + Alpha,alpha'-Trehalose 6-phosphate + UDP  (cytosol)
   Genes: WP_067573938.1

42. Trehalose-phosphatase, EC 3.1.3.12
   H2O + Alpha,alpha'-Trehalose 6-phosphate -> Phosphate + Trehalose  (cytosol)
   Genes: WP_067569068.1

43. Alpha,alpha-trehalase, EC 3.2.1.28
   H2O + Trehalose -> 2 D-Glucose  (cytosol)

44. Xylose isomerase, EC 5.3.1.5
   D-Glucose <-> D-Fructose  (cytosol)
   Genes: WP_067568708.1

45. Hexokinase (D-fructose:ATP), EC 2.7.1.4
   ATP + D-Fructose -> ADP + D-Fructose 6-phosphate + H+  (cytosol)
   Genes: WP_067572185.1 or WP_067574317.1

46. 3,5-cyclic-nucleotide phosphodiesterase
   H2O + Cyclic diguanosine monophosphate -> H+ + 5-Phosphoguanylyl(3->5)guanosine  (cytosol)
   Genes: WP_067570467.1 or WP_067573932.1 or WP_084514992.1

47. 2-dehydro-3-deoxygluconokinase, EC 2.7.1.45
   2-Dehydro-3-deoxy-D-gluconate + ATP -> 2-Dehydro-3-deoxy-D-gluconate 6-phosphate + ADP + H+  (cytosol)
   Genes: WP_067564282.1

48. D(-)-tartrate dehydratase, EC 4.2.1.81
   D-tartrate -> H2O + Oxaloacetate  (cytosol)
   Genes: WP_067562695.1

49. Formyl-CoA Transferase, EC 2.8.3.16
   Formyl-CoA + Oxalate <-> Formate + Oxalyl-CoA  (cytosol)
   Genes: WP_067568572.1

50. Fructose-1-phosphate kinase, EC 2.7.1.56
   ATP + D-Fructose 1-phosphate -> ADP + D-Fructose 1,6-bisphosphate + H+  (cytosol)
   Genes: WP_067568614.1 or WP_067574986.1

51. Galactonate dehydratase, EC 4.2.1.6
   D-Galactonate -> 2-Dehydro-3-deoxy-D-galactonate + H2O  (cytosol)
   Genes: WP_067564280.1

52. 2-dehydro-3-deoxygalactonokinase, EC 2.7.1.58
   2-Dehydro-3-deoxy-D-galactonate + ATP -> 2-Dehydro-3-deoxy-D-galactonate 6-phosphate + ADP + H+  (cytosol)

53. Galactokinase, EC 2.7.1.6
   ATP + D-Galactose <-> ADP + Alpha-D-Galactose 1-phosphate + H+  (cytosol)
   Genes: WP_067565561.1 or WP_067566273.1

54. Galactitol-1-phosphate dehydrogenase, EC 1.1.1.251, 1.1.1.
   Galactitol 1-phosphate + NAD+ <-> H+ + NADH + D-Tagatose 6-phosphate  (cytosol)
   Genes: WP_067574543.1

55. Phosphofructokinase, EC 2.7.1.56
   ATP + D-Tagatose 6-phosphate -> ADP + H+ + D-Tagatose 1,6-biphosphate  (cytosol)
   Genes: WP_067568614.1

56. Hydroxypyruvate isomerase, EC 5.3.1.22
   Hydroxypyruvate <-> 2-Hydroxy-3-oxopropanoate  (cytosol)
   Genes: WP_067564728.1

57. Tartronate semialdehyde reductase, EC 1.1.1.60
   2-Hydroxy-3-oxopropanoate + H+ + NADH <-> (R)-Glycerate + NAD+  (cytosol)
   Genes: WP_067562617.1 or WP_084514374.1

58. Ketoinositol reductase
   Myo-Inositol + NADP+ <-> H+ + NADPH + 2-Inosose  (cytosol)
   Genes: WP_067567939.1 or WP_067572600.1

59. B-galactosidase, EC 3.2.1.23
   H2O + Lactose -> D-Galactose + D-Glucose  (periplasm)

60. Lactaldehyde dehydrogenase, EC 1.2.1.22
   H2O + L-Lactaldehyde + NAD+ -> 2 H+ + L-Lactate + NADH  (cytosol)
   Genes: WP_067566177.1 or WP_067571939.1 or WP_084514505.1 or WP_084515268.1

61. Lacaldehyde reductase (S-propane-1,2-diol forming), EC 1.1.1.77
   H+ + L-Lactaldehyde + NADH <-> (S)-Propane-1,2-diol + NAD+  (cytosol)

62. Maltodextrin phosphorylase (maltopentaose), EC 2.4.1.1
   Maltopentaose + Phosphate <-> D-Glucose 1-phosphate + Maltotetraose  (cytosol)

63. Maltodextrin glucosidase (maltotetraose)
   H2O + Maltotetraose -> D-Glucose + Maltotriose  (cytosol)

64. Maltodextrin glucosidase (maltotriose), EC 3.2.1.20
   H2O + Maltotriose -> D-Glucose + Maltose  (cytosol)

65. Methylmalonyl-CoA mutase
   Succinyl-CoA -> (S)-Methylmalonyl-CoA  (cytosol)
   Genes: WP_067562269.1

66. Methylmalonyl-CoA epimerase, EC 5.1.99.1
   (R)-Methylmalonyl-CoA <-> (S)-Methylmalonyl-CoA  (cytosol)
   Genes: WP_067571415.1 or WP_084515501.1

67. Methylmalonyl-CoA mutase, EC 5.4.99.2
   Succinyl-CoA -> (R)-Methylmalonyl-CoA  (cytosol)
   Genes: WP_067562269.1 or (WP_067568734.1 and WP_067568735.1)

68. Phosphoglycolate phosphatase, EC 3.1.3.18
   2-Phosphoglycolate + H2O -> Glycolate + Phosphate  (cytosol)
   Genes: WP_067574278.1 or WP_084514600.1

69. Glycolate oxidase
   Glycolate + Ubiquinone-8 -> Glyoxylate + Ubiquinol-8  (cytosol)
   Genes: WP_067562368.1

70. Glycolate oxidase
   Glycolate + Menaquinone 8 -> Glyoxylate + Menaquinol 8  (cytosol)
   Genes: WP_067562368.1

71. Glycolate oxidase
   2-Demethylmenaquinone 8 + Glycolate -> 2-Demethylmenaquinol 8 + Glyoxylate  (cytosol)
   Genes: WP_067562368.1

72. Phosphomannomutase, EC 5.4.2.8
   D-Mannose 1-phosphate <-> D-Mannose 6-phosphate  (cytosol)
   Genes: WP_067561774.1 or WP_067571260.1 or WP_084514196.1

73. Mannose 6-phosphate phosphatase
   H2O + D-Mannose 6-phosphate -> D-Mannose + Phosphate  (cytosol)
   Genes: WP_067568340.1

74. Hexokinase (D-mannose:ATP), EC 2.7.1.7
   ATP + D-Mannose -> ADP + H+ + D-Mannose 6-phosphate  (cytosol)
   Genes: WP_067572185.1

75. Phosphopentomutase 2 (deoxyribose), EC 5.4.2.7
   2-Deoxy-D-ribose 1-phosphate <-> 2-Deoxy-D-ribose 5-phosphate  (cytosol)

76. Deoxyribose-phosphate aldolase, EC 4.1.2.4
   2-Deoxy-D-ribose 5-phosphate -> Acetaldehyde + Glyceraldehyde 3-phosphate  (cytosol)
   Genes: WP_067568642.1

77. Ribokinase, EC 2.7.1.15
   ATP + D-Ribose -> ADP + H+ + Alpha-D-Ribose 5-phosphate  (cytosol)
   Genes: WP_067568898.1 or WP_067573473.1

78. Taurine dioxygenase, EC 1.14.11.17
   2-Oxoglutarate + O2 + Taurine -> Aminoacetaldehyde + CO2 + H+ + Sulfite + Succinate  (cytosol)
   Genes: WP_067568479.1 or WP_067571214.1

79. UDPglucose 4-epimerase, EC 5.1.3.2
   UDPglucose <-> UDPgalactose  (cytosol)
   Genes: WP_067566207.1 or WP_067566722.1 or WP_067571025.1 or WP_067571806.1 or WP_067572099.1 or WP_084514546.1 or WP_084515104.1

80. 3-methyl-2-oxopentanoate dehydrogenase (ferredoxin)
   (S)-3-Methyl-2-oxopentanoate + CoA + Ferredoxin (oxidized form 4:2) <-> CO2 + H+ + 2-Methylbutanoyl-CoA + Ferredoxin (reduced form 4:2)  (cytosol)

81. Xylose isomerase, EC 5.3.1.5
   D-Xylose <-> D-Xylulose  (cytosol)
   Genes: WP_067568708.1

82. Xylulokinase, EC 2.7.1.17
   ATP + D-Xylulose -> ADP + H+ + D-Xylulose 5-phosphate  (cytosol)
   Genes: WP_067568707.1 or WP_067568851.1

Genes: WP_067569135.1, WP_067573609.1, WP_067563776.1, WP_067561952.1, WP_084515626.1, WP_084514748.1, WP_067568234.1, WP_067568526.1, WP_067562132.1, WP_067566177.1, WP_067571939.1, WP_067574221.1, WP_067569544.1, WP_067568709.1, WP_084515021.1, WP_067570079.1, WP_084514254.1, WP_067568224.1, WP_067570467.1, WP_067573932.1, WP_084514992.1, WP_067564282.1, WP_067562063.1, WP_067563335.1, WP_067568642.1, WP_067562695.1, WP_067568572.1, WP_067568614.1, WP_067574986.1, WP_067564631.1, WP_067568612.1, WP_067564280.1, WP_067565561.1, WP_067566273.1, WP_067574543.1, WP_067562368.1, WP_067562094.1, WP_067574264.1, WP_067574266.1, WP_067567200.1, WP_067572185.1, WP_067574317.1, WP_067569177.1, WP_067569140.1, WP_067564728.1, WP_067567939.1, WP_067572600.1, WP_084514505.1, WP_084515268.1, WP_067571256.1, WP_084514357.1, WP_067571415.1, WP_084515501.1, WP_067562269.1, WP_067568734.1, WP_067568735.1, WP_067568340.1, WP_067574610.1, WP_067567735.1, WP_067572204.1, WP_067570862.1, WP_067574278.1, WP_084514600.1, WP_067566507.1, WP_067574693.1, WP_067561774.1, WP_067571260.1, WP_084514196.1, WP_067568898.1, WP_067573473.1, WP_067568852.1, WP_067568479.1, WP_067571214.1, WP_067569068.1, WP_067573938.1, WP_067562617.1, WP_084514374.1, WP_067566207.1, WP_067566722.1, WP_067571025.1, WP_067571806.1, WP_067572099.1, WP_084514546.1, WP_084515104.1, WP_067568708.1, WP_067568707.1, WP_067568851.1